Organism: Xylona heveae TC161. Proteins placed by automatic annotation (unreviewed entries).

Member: triose-phosphate isomerase (EC 5.3.1.1). Genes: L228DRAFT_243093 (A0A165JTK1)
  D-glyceraldehyde 3-phosphate = dihydroxyacetone phosphate [RHEA:18585]
Member: phosphoenolpyruvate carboxykinase (ATP) (EC 4.1.1.49). Genes: L228DRAFT_248878 (A0A165FLE4)
  oxaloacetate + ATP = phosphoenolpyruvate + ADP + CO2 [RHEA:18617]
Member: pyruvate carboxylase (EC 6.4.1.1). Genes: L228DRAFT_245742 (A0A165IDJ6)
  hydrogencarbonate + pyruvate + ATP = oxaloacetate + ADP + phosphate + H(+) [RHEA:20844]

Pathway: gluconeogenesis (carbohydrate biosynthesis) in Xylona heveae TC161.
